Pathway: Glyoxylate and dicarboxylate metabolism - Polaribacter pectinis
KEGG pathway ppec00630
Organism: Polaribacter pectinis (Prokaryotes > Bacteria > Bacteroidota > Polaribacter)
Projected from a reference pathway through KEGG orthologs, so not all of it need apply to this organism.
Class: Metabolism > Carbohydrate metabolism

Glyoxylate cycle (module M00012, complete in this genome)
1) Acetyl-CoA + Oxaloacetate <=> Citrate. Citrate + CoA <=> Acetyl-CoA + H2O + Oxaloacetate (R00351, EC 2.3.3.1). Catalysed by citrate synthase: H9W90_08320.
2) Citrate <=> cis-Aconitate. Citrate <=> cis-Aconitate + H2O (R01325, EC 4.2.1.3). Catalysed by aconitate hydratase: H9W90_04955.
3) cis-Aconitate <=> Isocitrate. Isocitrate <=> cis-Aconitate + H2O (R01900, EC 4.2.1.3). Catalysed by aconitate hydratase: H9W90_04955.
4) Isocitrate => Glyoxylate. Isocitrate <=> Succinate + Glyoxylate (R00479, EC 4.1.3.1). Catalysed by isocitrate/methylisocitrate lyase: H9W90_06995.
5) Acetyl-CoA + Glyoxylate <=> (S)-Malate. (S)-Malate + CoA <=> Acetyl-CoA + H2O + Glyoxylate (R00472, EC 2.3.3.9). Catalysed by malate synthase: aceB (H9W90_07000).
6) (S)-Malate <=> Oxaloacetate. (S)-Malate + NAD+ <=> Oxaloacetate + NADH + H+ (R00342, EC 1.1.1.37). Catalysed by malate dehydrogenase: mdh (H9W90_08980).

Propanoyl-CoA metabolism, propanoyl-CoA => succinyl-CoA (module M00741, partly present)
1) Propanoyl-CoA => (S)-Methylmalonyl-CoA. Reaction R01859. No gene is listed for this step.
2) (S)-Methylmalonyl-CoA => (R)-Methylmalonyl-CoA. (R)-Methylmalonyl-CoA <=> (S)-Methylmalonyl-CoA (R02765, EC 5.1.99.1). Catalysed by methylmalonyl-CoA/ethylmalonyl-CoA epimerase: mce (H9W90_14895).
3) (R)-Methylmalonyl-CoA <=> Succinyl-CoA (R00833, EC 5.4.99.2). Catalysed by methylmalonyl-CoA mutase: scpA (H9W90_01410), H9W90_01420.

Further reactions
  Acetyl-CoA => Acetoacetyl-CoA. 2 Acetyl-CoA <=> CoA + Acetoacetyl-CoA (R00238, EC 2.3.1.9). Catalysed by acetyl-CoA C-acetyltransferase: H9W90_02345.
  (2S)-Ethylmalonyl-CoA <=> (2R)-Ethylmalonyl-CoA (R09979, EC 5.1.99.1). Catalysed by methylmalonyl-CoA/ethylmalonyl-CoA epimerase: mce.
  Glycine => L-Serine. 5,10-Methylenetetrahydrofolate + Glycine + H2O <=> Tetrahydrofolate + L-Serine (R00945, EC 2.1.2.1). Catalysed by glycine hydroxymethyltransferase: H9W90_04660.
  Glycine => Ammonia. Glycine + Tetrahydrofolate + NAD+ <=> 5,10-Methylenetetrahydrofolate + Ammonia + CO2 + NADH + H+ (R01221, EC 1.4.1.27). Catalysed by glycine cleavage system P protein (glycine dehydrogenase): gcvP (H9W90_08210); dihydrolipoyl dehydrogenase: lpdA (H9W90_02940), lpdA (H9W90_10900); glycine cleavage system T protein (aminomethyltransferase): gcvT (H9W90_05095); glycine cleavage system H protein: gcvH (H9W90_14360).
  Glycolaldehyde <=> Glycolate. Glycolaldehyde + NAD+ + H2O <=> Glycolate + NADH + H+ (R01333, EC 1.2.1.21). Catalysed by lactaldehyde dehydrogenase / glycolaldehyde dehydrogenase: aldA (H9W90_08955).
  L-Glutamate => L-Glutamine. ATP + L-Glutamate + Ammonia <=> ADP + Orthophosphate + L-Glutamine (R00253, EC 6.3.1.2). Catalysed by glutamine synthetase: H9W90_00965, H9W90_00970.
  Acetate => Acetyl-CoA. ATP + Acetate + CoA <=> AMP + Diphosphate + Acetyl-CoA (R00235, EC 6.2.1.1). Catalysed by acetyl-CoA synthetase: acs (H9W90_14090).
  4-Hydroxy-2-oxoglutarate <=> Pyruvate + Glyoxylate (R00470, EC 4.1.3.42). Catalysed by 2-dehydro-3-deoxyphosphogluconate aldolase / (4S)-4-hydroxy-2-oxoglutarate aldolase: H9W90_06195.
  N-Formylderivatives => Formate. 10-Formyltetrahydrofolate + H2O <=> Formate + Tetrahydrofolate (R00944, EC 3.5.1.10). Catalysed by formyltetrahydrofolate deformylase: purU (H9W90_02845).
  N-Formylderivatives => Formate. L-Formylkynurenine + H2O <=> Formate + L-Kynurenine (R01959, EC 3.5.1.9). Catalysed by arylformamidase: H9W90_00440.

Compounds on the reference map, across all species
Oxygen; CO2; Ammonia; Pyruvate; Acetyl-CoA; L-Glutamate; 2-Oxoglutarate; Hydrogen peroxide; Acetate; Oxaloacetate; Glycine; Succinate; Glyoxylate; Formate; L-Glutamine; L-Serine; Succinyl-CoA; Propanoyl-CoA; Glycerone phosphate; Butanoyl-CoA; (S)-Malate; Citrate; Glycolate; Hydroxypyruvate; 3-Phospho-D-glycerate; Oxalate; D-Glycerate; Glycolaldehyde; Isocitrate; Oxalyl-CoA; Acetoacetyl-CoA; cis-Aconitate; meso-Tartaric acid; 2-Phospho-D-glycerate; (S)-Methylmalonyl-CoA; Formyl-CoA; Crotonoyl-CoA; Pentanoyl-CoA; (R,R)-Tartaric acid; Dihydroxyfumarate; 2-Phosphoglycolate; 4-Hydroxy-2-oxoglutarate; 2-Hydroxy-3-oxopropanoate; D-Ribulose 1,5-bisphosphate; (R)-Methylmalonyl-CoA; Ethylene glycol; Mesaconate; 3-Ethylmalate; 3-Oxalomalate; 3-Propylmalate; Formyl phosphate; 2-Hydroxy-3-oxoadipate; 2-Hydroxy-3-oxosuccinate; trans-2,3-Epoxysuccinate; (R)-3-Hydroxybutanoyl-CoA; L-threo-3-Methylaspartate; L-Malyl-CoA; L-erythro-3-Methylmalyl-CoA; 2-Methylfumaryl-CoA; N-Formylderivatives; (2S)-Ethylmalonyl-CoA; (2S)-Methylsuccinyl-CoA; (2R)-Ethylmalonyl-CoA; D-Ribulose 1-phosphate

Modules complete in this genome
  Glyoxylate cycle (M00012)
  Glycine cleavage system (M00621)

Related pathways
  Glycolysis / Gluconeogenesis; Citrate cycle (TCA cycle); Pentose phosphate pathway; Ascorbate and aldarate metabolism; Fatty acid degradation; Purine metabolism; Alanine, aspartate and glutamate metabolism; Glycine, serine and threonine metabolism; Pyruvate metabolism; Carbon fixation by Calvin cycle; Vitamin B6 metabolism; Nitrogen metabolism
